A KEGG organism pathway
Organism: Pectobacterium colocasium (Prokaryotes > Bacteria > Enterobacteria > Pectobacterium)
The steps and any description are KEGG's general ones. This genome's genes are matched to them by orthology.
Only part of this genome's gene assignments is listed here.

## Reactions
* Chorismate => Anthranilate. Chorismate + L-Glutamine <=> Anthranilate + Pyruvate + L-Glutamate (R00986, EC 4.1.3.27). Catalysed by anthranilate synthase component II: PJ912_25420.

This pathway is Phenazine biosynthesis - Pectobacterium colocasium.
KEGG pathway pcoa00405
Class: Metabolism > Biosynthesis of other secondary metabolites
